Purine nucleoside salvage in Auraticoccus cholistanensis

Class: Purine metabolism. Proteins placed by automatic annotation (unreviewed entries).

Member: purine-nucleoside phosphorylase (EC 2.4.2.1). Genes: GC722_10435 (A0A6A9UY88)
  a purine 2'-deoxy-D-ribonucleoside + phosphate = a purine nucleobase + 2-deoxy-alpha-D-ribose 1-phosphate [RHEA:36431]
